RNA processing > RNA modification > mRNA methylation > N6-methyladenosine methylation reading > methylation reader (ECT)
Lactuca sativa, MapMan bin assignment (PLAZA 5.0)

Identifier: 16.5.8.2.1
Parent bin: RNA processing > RNA modification > mRNA methylation > N6-methyladenosine methylation reading

Genes assigned to this bin (9):
Lsat_1_v5_gn_6_55701 Lsat_1_v5_gn_6_117180 Lsat_1_v5_gn_9_120180 Lsat_1_v5_gn_4_106140 Lsat_1_v5_gn_5_81060 Lsat_1_v5_gn_7_57241 Lsat_1_v5_gn_6_55840 Lsat_1_v5_gn_5_103901 Lsat_1_v5_gn_6_55820
